Alkane metabolism in Yarrowia lipolytica CLIB122
Subsystem of eciYali_batch (ecModels, model), a genome-scale metabolic model of Yarrowia lipolytica CLIB122. It holds 78 reactions and 13 genes.

- H+ + NADPH + oxygen + decane => H2O + NADP(+) + decanol in the cytoplasm. alkane oxidase (C10), encoded by YALI0E25982g or YALI0B13816g. Manual curation from iYali4
- oxygen + decanol => hydrogen peroxide + decanal in the cytoplasm. long-chain alcohol oxidase (C10) (EC 1.1.3.20), encoded by YALI0B14014g. Manual curation from iYali4
- H2O + NAD + decanal => pmet_y300025 in the cytoplasm. long-chain aldehyde dehydrogenase (C10) (arm), encoded by YALI0F09603g or YALI0D25630g or YALI0E07787g or YALI0A16379g or YALI0E15818g or YALI0D02167g or YALI0A15147g or YALI0E07766g.
- 3.1023e-07 prot_Q6C297 + pmet_y300025 => 2 H+ + NADH + decanoate in the cytoplasm. long-chain aldehyde dehydrogenase (C10) (No1), encoded by YALI0F09603g.
- 3.1023e-07 prot_Q6C7T0 + pmet_y300025 => 2 H+ + NADH + decanoate in the cytoplasm. long-chain aldehyde dehydrogenase (C10) (No2), encoded by YALI0D25630g.
- 3.1023e-07 prot_Q6CGT5 + pmet_y300025 => 2 H+ + NADH + decanoate in the cytoplasm. long-chain aldehyde dehydrogenase (C10) (No3), encoded by YALI0A16379g.
- 0.0064977 prot_Q6C5R5 + pmet_y300025 => 2 H+ + NADH + decanoate in the cytoplasm. long-chain aldehyde dehydrogenase (C10) (No4), encoded by YALI0E15818g.
- 3.1023e-07 prot_Q6CAJ7 + pmet_y300025 => 2 H+ + NADH + decanoate in the cytoplasm. long-chain aldehyde dehydrogenase (C10) (No5), encoded by YALI0D02167g.
- 3.1023e-07 prot_Q6CGX5 + pmet_y300025 => 2 H+ + NADH + decanoate in the cytoplasm. long-chain aldehyde dehydrogenase (C10) (No6), encoded by YALI0A15147g.
- 3.1023e-07 prot_Q6C6P0 + pmet_y300025 => 2 H+ + NADH + decanoate in the cytoplasm. long-chain aldehyde dehydrogenase (C10) (No7), encoded by YALI0E07766g.
- H2O + NAD + decanal => pmet_y300027 in the cytoplasm. long-chain aldehyde dehydrogenase (C16) (arm), encoded by YALI0F09603g or YALI0D25630g or YALI0E07787g or YALI0A16379g or YALI0E15818g or YALI0D02167g or YALI0A15147g or YALI0E07766g.
- 3.1023e-07 prot_Q6C297 + pmet_y300027 => 2 H+ + NADH + decanoate in the cytoplasm. long-chain aldehyde dehydrogenase (C16) (No1), encoded by YALI0F09603g.
- 3.1023e-07 prot_Q6C7T0 + pmet_y300027 => 2 H+ + NADH + decanoate in the cytoplasm. long-chain aldehyde dehydrogenase (C16) (No2), encoded by YALI0D25630g.
- 3.1023e-07 prot_Q6CGT5 + pmet_y300027 => 2 H+ + NADH + decanoate in the cytoplasm. long-chain aldehyde dehydrogenase (C16) (No3), encoded by YALI0A16379g.
- 0.0064977 prot_Q6C5R5 + pmet_y300027 => 2 H+ + NADH + decanoate in the cytoplasm. long-chain aldehyde dehydrogenase (C16) (No4), encoded by YALI0E15818g.
- 3.1023e-07 prot_Q6CAJ7 + pmet_y300027 => 2 H+ + NADH + decanoate in the cytoplasm. long-chain aldehyde dehydrogenase (C16) (No5), encoded by YALI0D02167g.
- 3.1023e-07 prot_Q6CGX5 + pmet_y300027 => 2 H+ + NADH + decanoate in the cytoplasm. long-chain aldehyde dehydrogenase (C16) (No6), encoded by YALI0A15147g.
- 3.1023e-07 prot_Q6C6P0 + pmet_y300027 => 2 H+ + NADH + decanoate in the cytoplasm. long-chain aldehyde dehydrogenase (C16) (No7), encoded by YALI0E07766g.
- 2 H+ + 2 NADH + decanal => pmet_y300004_REV in the cytoplasm. long-chain alcohol dehydrogenase (C10) (reversible) (arm), encoded by YALI0F09603g or YALI0D25630g or YALI0E07787g or YALI0A16379g or YALI0E15818g or YALI0D02167g or YALI0A15147g or YALI0E07766g.
- 1.6103e-05 prot_Q6C297 + pmet_y300004_REV => H2O + 2 NAD + decanol in the cytoplasm. long-chain alcohol dehydrogenase (C10) (reversible) (No1), encoded by YALI0F09603g.
- H2O + 2 NAD + decanol => pmet_y300004 in the cytoplasm. long-chain alcohol dehydrogenase (C10) (arm), encoded by YALI0F09603g or YALI0D25630g or YALI0E07787g or YALI0A16379g or YALI0E15818g or YALI0D02167g or YALI0A15147g or YALI0E07766g.
- 3.1023e-07 prot_Q6C297 + pmet_y300004 => 2 H+ + 2 NADH + decanal in the cytoplasm. long-chain alcohol dehydrogenase (C10) (No1), encoded by YALI0F09603g.
- pmet_y300004 + 3.1023e-07 prot_Q6C7T0 => 2 H+ + 2 NADH + decanal in the cytoplasm. long-chain alcohol dehydrogenase (C10) (No2), encoded by YALI0D25630g.
- pmet_y300004 + 3.1023e-07 prot_Q6CGT5 => 2 H+ + 2 NADH + decanal in the cytoplasm. long-chain alcohol dehydrogenase (C10) (No3), encoded by YALI0A16379g.
- pmet_y300004 + 0.0064977 prot_Q6C5R5 => 2 H+ + 2 NADH + decanal in the cytoplasm. long-chain alcohol dehydrogenase (C10) (No4), encoded by YALI0E15818g.
- pmet_y300004 + 3.1023e-07 prot_Q6CAJ7 => 2 H+ + 2 NADH + decanal in the cytoplasm. long-chain alcohol dehydrogenase (C10) (No5), encoded by YALI0D02167g.
- pmet_y300004 + 3.1023e-07 prot_Q6CGX5 => 2 H+ + 2 NADH + decanal in the cytoplasm. long-chain alcohol dehydrogenase (C10) (No6), encoded by YALI0A15147g.
- pmet_y300004 + 3.1023e-07 prot_Q6C6P0 => 2 H+ + 2 NADH + decanal in the cytoplasm. long-chain alcohol dehydrogenase (C10) (No7), encoded by YALI0E07766g.
- 6.2563e-05 prot_Q6C7T0 + pmet_y300004_REV => H2O + 2 NAD + decanol in the cytoplasm. long-chain alcohol dehydrogenase (C10) (reversible) (No2), encoded by YALI0D25630g.
- 6.2563e-05 prot_Q6CGT5 + pmet_y300004_REV => H2O + 2 NAD + decanol in the cytoplasm. long-chain alcohol dehydrogenase (C10) (reversible) (No3), encoded by YALI0A16379g.
- 0.0064977 prot_Q6C5R5 + pmet_y300004_REV => H2O + 2 NAD + decanol in the cytoplasm. long-chain alcohol dehydrogenase (C10) (reversible) (No4), encoded by YALI0E15818g.
- 1.6103e-05 prot_Q6CAJ7 + pmet_y300004_REV => H2O + 2 NAD + decanol in the cytoplasm. long-chain alcohol dehydrogenase (C10) (reversible) (No5), encoded by YALI0D02167g.
- 6.2563e-05 prot_Q6CGX5 + pmet_y300004_REV => H2O + 2 NAD + decanol in the cytoplasm. long-chain alcohol dehydrogenase (C10) (reversible) (No6), encoded by YALI0A15147g.
- 1.6103e-05 prot_Q6C6P0 + pmet_y300004_REV => H2O + 2 NAD + decanol in the cytoplasm. long-chain alcohol dehydrogenase (C10) (reversible) (No7), encoded by YALI0E07766g.
- H+ + NADPH + oxygen + dodecane => H2O + NADP(+) + dodecanol in the cytoplasm. alkane oxidase (C12), encoded by YALI0B01848g or YALI0B13816g. Manual curation from iYali4
- oxygen + dodecanol => hydrogen peroxide + dodecanal in the cytoplasm. long-chain alcohol oxidase (C12) (EC 1.1.3.20), encoded by YALI0B14014g. Manual curation from iYali4
- H2O + NAD + dodecanal => pmet_y300026 in the cytoplasm. long-chain aldehyde dehydrogenase (C12) (arm), encoded by YALI0F09603g or YALI0D25630g or YALI0E07787g or YALI0A16379g or YALI0E15818g or YALI0D02167g or YALI0A15147g or YALI0E07766g.
- 3.1023e-07 prot_Q6C297 + pmet_y300026 => 2 H+ + NADH + decanoate in the cytoplasm. long-chain aldehyde dehydrogenase (C12) (No1), encoded by YALI0F09603g.
- 3.1023e-07 prot_Q6C7T0 + pmet_y300026 => 2 H+ + NADH + decanoate in the cytoplasm. long-chain aldehyde dehydrogenase (C12) (No2), encoded by YALI0D25630g.
- 3.1023e-07 prot_Q6CGT5 + pmet_y300026 => 2 H+ + NADH + decanoate in the cytoplasm. long-chain aldehyde dehydrogenase (C12) (No3), encoded by YALI0A16379g.
- 0.0064977 prot_Q6C5R5 + pmet_y300026 => 2 H+ + NADH + decanoate in the cytoplasm. long-chain aldehyde dehydrogenase (C12) (No4), encoded by YALI0E15818g.
- 3.1023e-07 prot_Q6CAJ7 + pmet_y300026 => 2 H+ + NADH + decanoate in the cytoplasm. long-chain aldehyde dehydrogenase (C12) (No5), encoded by YALI0D02167g.
- 3.1023e-07 prot_Q6CGX5 + pmet_y300026 => 2 H+ + NADH + decanoate in the cytoplasm. long-chain aldehyde dehydrogenase (C12) (No6), encoded by YALI0A15147g.
- 3.1023e-07 prot_Q6C6P0 + pmet_y300026 => 2 H+ + NADH + decanoate in the cytoplasm. long-chain aldehyde dehydrogenase (C12) (No7), encoded by YALI0E07766g.
- 2 H+ + 2 NADH + dodecanal => pmet_y300006_REV in the cytoplasm. long-chain alcohol dehydrogenase (C12) (reversible) (arm), encoded by YALI0F09603g or YALI0D25630g or YALI0E07787g or YALI0A16379g or YALI0E15818g or YALI0D02167g or YALI0A15147g or YALI0E07766g.
- 1.6103e-05 prot_Q6C297 + pmet_y300006_REV => H2O + 2 NAD + dodecanol in the cytoplasm. long-chain alcohol dehydrogenase (C12) (reversible) (No1), encoded by YALI0F09603g.
- H2O + 2 NAD + dodecanol => pmet_y300006 in the cytoplasm. long-chain alcohol dehydrogenase (C12) (arm), encoded by YALI0F09603g or YALI0D25630g or YALI0E07787g or YALI0A16379g or YALI0E15818g or YALI0D02167g or YALI0A15147g or YALI0E07766g.
- 3.1023e-07 prot_Q6C297 + pmet_y300006 => 2 H+ + 2 NADH + dodecanal in the cytoplasm. long-chain alcohol dehydrogenase (C12) (No1), encoded by YALI0F09603g.
- 3.1023e-07 prot_Q6C7T0 + pmet_y300006 => 2 H+ + 2 NADH + dodecanal in the cytoplasm. long-chain alcohol dehydrogenase (C12) (No2), encoded by YALI0D25630g.
- 3.1023e-07 prot_Q6CGT5 + pmet_y300006 => 2 H+ + 2 NADH + dodecanal in the cytoplasm. long-chain alcohol dehydrogenase (C12) (No3), encoded by YALI0A16379g.
- 0.0064977 prot_Q6C5R5 + pmet_y300006 => 2 H+ + 2 NADH + dodecanal in the cytoplasm. long-chain alcohol dehydrogenase (C12) (No4), encoded by YALI0E15818g.
- 3.1023e-07 prot_Q6CAJ7 + pmet_y300006 => 2 H+ + 2 NADH + dodecanal in the cytoplasm. long-chain alcohol dehydrogenase (C12) (No5), encoded by YALI0D02167g.
- 3.1023e-07 prot_Q6CGX5 + pmet_y300006 => 2 H+ + 2 NADH + dodecanal in the cytoplasm. long-chain alcohol dehydrogenase (C12) (No6), encoded by YALI0A15147g.
- 3.1023e-07 prot_Q6C6P0 + pmet_y300006 => 2 H+ + 2 NADH + dodecanal in the cytoplasm. long-chain alcohol dehydrogenase (C12) (No7), encoded by YALI0E07766g.
- 6.2563e-05 prot_Q6C7T0 + pmet_y300006_REV => H2O + 2 NAD + dodecanol in the cytoplasm. long-chain alcohol dehydrogenase (C12) (reversible) (No2), encoded by YALI0D25630g.
- 6.2563e-05 prot_Q6CGT5 + pmet_y300006_REV => H2O + 2 NAD + dodecanol in the cytoplasm. long-chain alcohol dehydrogenase (C12) (reversible) (No3), encoded by YALI0A16379g.
- 0.0064977 prot_Q6C5R5 + pmet_y300006_REV => H2O + 2 NAD + dodecanol in the cytoplasm. long-chain alcohol dehydrogenase (C12) (reversible) (No4), encoded by YALI0E15818g.
- 1.6103e-05 prot_Q6CAJ7 + pmet_y300006_REV => H2O + 2 NAD + dodecanol in the cytoplasm. long-chain alcohol dehydrogenase (C12) (reversible) (No5), encoded by YALI0D02167g.
- 6.2563e-05 prot_Q6CGX5 + pmet_y300006_REV => H2O + 2 NAD + dodecanol in the cytoplasm. long-chain alcohol dehydrogenase (C12) (reversible) (No6), encoded by YALI0A15147g.
- 1.6103e-05 prot_Q6C6P0 + pmet_y300006_REV => H2O + 2 NAD + dodecanol in the cytoplasm. long-chain alcohol dehydrogenase (C12) (reversible) (No7), encoded by YALI0E07766g.
- H+ + NADPH + oxygen + hexadecane => H2O + NADP(+) + hexadecanol in the cytoplasm. alkane oxidase (C16), encoded by YALI0B01848g or YALI0B13816g or YALI0F01320g. Manual curation from iYali4
- oxygen + hexadecanol => hydrogen peroxide + hexadecanal in the cytoplasm. long-chain alcohol oxidase (C16) (EC 1.1.3.20), encoded by YALI0B14014g. Manual curation from iYali4
- 2 H+ + 2 NADH + hexadecanal => pmet_y300008_REV in the cytoplasm. long-chain alcohol dehydrogenase (C16) (reversible) (arm), encoded by YALI0F09603g or YALI0D25630g or YALI0E07787g or YALI0A16379g or YALI0E15818g or YALI0D02167g or YALI0A15147g or YALI0E07766g.
- 1.6103e-05 prot_Q6C297 + pmet_y300008_REV => H2O + 2 NAD + hexadecanol in the cytoplasm. long-chain alcohol dehydrogenase (C16) (reversible) (No1), encoded by YALI0F09603g.
- H2O + 2 NAD + hexadecanol => pmet_y300008 in the cytoplasm. long-chain alcohol dehydrogenase (C16) (arm), encoded by YALI0F09603g or YALI0D25630g or YALI0E07787g or YALI0A16379g or YALI0E15818g or YALI0D02167g or YALI0A15147g or YALI0E07766g.
- 3.1023e-07 prot_Q6C297 + pmet_y300008 => 2 H+ + 2 NADH + hexadecanal in the cytoplasm. long-chain alcohol dehydrogenase (C16) (No1), encoded by YALI0F09603g.
- 3.1023e-07 prot_Q6C7T0 + pmet_y300008 => 2 H+ + 2 NADH + hexadecanal in the cytoplasm. long-chain alcohol dehydrogenase (C16) (No2), encoded by YALI0D25630g.
- 3.1023e-07 prot_Q6CGT5 + pmet_y300008 => 2 H+ + 2 NADH + hexadecanal in the cytoplasm. long-chain alcohol dehydrogenase (C16) (No3), encoded by YALI0A16379g.
- 0.0064977 prot_Q6C5R5 + pmet_y300008 => 2 H+ + 2 NADH + hexadecanal in the cytoplasm. long-chain alcohol dehydrogenase (C16) (No4), encoded by YALI0E15818g.
- 3.1023e-07 prot_Q6CAJ7 + pmet_y300008 => 2 H+ + 2 NADH + hexadecanal in the cytoplasm. long-chain alcohol dehydrogenase (C16) (No5), encoded by YALI0D02167g.
- 3.1023e-07 prot_Q6CGX5 + pmet_y300008 => 2 H+ + 2 NADH + hexadecanal in the cytoplasm. long-chain alcohol dehydrogenase (C16) (No6), encoded by YALI0A15147g.
- 3.1023e-07 prot_Q6C6P0 + pmet_y300008 => 2 H+ + 2 NADH + hexadecanal in the cytoplasm. long-chain alcohol dehydrogenase (C16) (No7), encoded by YALI0E07766g.
- 6.2563e-05 prot_Q6C7T0 + pmet_y300008_REV => H2O + 2 NAD + hexadecanol in the cytoplasm. long-chain alcohol dehydrogenase (C16) (reversible) (No2), encoded by YALI0D25630g.
- 6.2563e-05 prot_Q6CGT5 + pmet_y300008_REV => H2O + 2 NAD + hexadecanol in the cytoplasm. long-chain alcohol dehydrogenase (C16) (reversible) (No3), encoded by YALI0A16379g.
- 0.0064977 prot_Q6C5R5 + pmet_y300008_REV => H2O + 2 NAD + hexadecanol in the cytoplasm. long-chain alcohol dehydrogenase (C16) (reversible) (No4), encoded by YALI0E15818g.
- 1.6103e-05 prot_Q6CAJ7 + pmet_y300008_REV => H2O + 2 NAD + hexadecanol in the cytoplasm. long-chain alcohol dehydrogenase (C16) (reversible) (No5), encoded by YALI0D02167g.
- 6.2563e-05 prot_Q6CGX5 + pmet_y300008_REV => H2O + 2 NAD + hexadecanol in the cytoplasm. long-chain alcohol dehydrogenase (C16) (reversible) (No6), encoded by YALI0A15147g.
- 1.6103e-05 prot_Q6C6P0 + pmet_y300008_REV => H2O + 2 NAD + hexadecanol in the cytoplasm. long-chain alcohol dehydrogenase (C16) (reversible) (No7), encoded by YALI0E07766g.

Genes: YALI0E25982g, YALI0B13816g, YALI0B01848g, YALI0F01320g, YALI0B14014g, YALI0F09603g, YALI0D25630g, YALI0E07787g, YALI0A16379g, YALI0E15818g, YALI0D02167g, YALI0A15147g, YALI0E07766g